Organism: Microbacterium esteraromaticum. Proteins placed by automatic annotation (unreviewed entries).

Sub-pathway: phenylpyruvate from prephenate
Step 1 of 1: prephenate dehydratase (EC 4.2.1.51). Genes: FM104_15140 (A0A1R4KQV1)
  prephenate + H(+) = 3-phenylpyruvate + CO2 + H2O [RHEA:21648]

Pathway: L-phenylalanine biosynthesis (amino-acid biosynthesis) in Microbacterium esteraromaticum.
